Pentose and glucuronate interconversions - Thermococcus peptonophilus
KEGG pathway tpep00040
Organism: Thermococcus peptonophilus (Prokaryotes > Archaea > Methanobacteriota > Thermococcus)
Projected from a reference pathway through KEGG orthologs, so not all of it need apply to this organism.
Only part of this genome's gene assignments is listed here.
Class: Metabolism > Carbohydrate metabolism

Reactions:
- D-Ribulose 1-phosphate <=> Glycerone phosphate + Glycolaldehyde (R12696, EC 4.1.2.17). Catalysed by L-fuculose-phosphate aldolase: A0127_04875.
